Carbohydrate-active enzymes of one genome, by CAZy family (locus or protein name [GenBank protein]).
Glycoside Hydrolases (GH) in 5 proteins; GlycosylTransferases (GT) in 5 proteins; Carbohydrate-Binding Modules (CBM) in 7 proteins

GH23
  KD962_00205 [QUJ98899.1]
GH23+CBM50+CBM50
  KD962_03110 [QUJ98504.1]
GH57
  KD962_01770 [QUJ99164.1]
  KD962_00750 [QUJ98995.1]
GH63
  KD962_04635 [QUJ98766.1]
GT26
  KD962_01400 [QUJ99104.1]
GT28
  KD962_02595 (MurG) [QUJ99306.1]
GT51
  KD962_03535 [QUJ98574.1]
GT119
  KD962_02475 (RodA) [QUJ99289.1]
  KD962_01915 (FtsW) [QUJ99189.1]
CBM50
  KD962_00200 [QUJ98898.1]
  KD962_03540 [QUJ99365.1]
  KD962_00790 [QUJ99003.1]
  KD962_01305 [QUJ99089.1]
CBM50+CBM50
  KD962_02190 [QUJ99239.1]
  KD962_04295 [QUJ98711.1]

The entry described above is Treponema pallidum UAB237.